Organism: Hallella bergensis DSM 17361. Proteins placed by automatic annotation (unreviewed entries).

Member: glucuronate isomerase (EC 5.3.1.12). Genes: uxaC (HMPREF0645_2027, D1PYJ2)
  D-glucuronate = D-fructuronate [RHEA:13049]
  aldehydo-D-galacturonate = keto-D-tagaturonate [RHEA:27702]
Member: mannonate dehydratase (EC 4.2.1.8). Genes: uxuA (HMPREF0645_2049, D1PYL4)
  D-mannonate = 2-dehydro-3-deoxy-D-gluconate + H2O [RHEA:20097]

Pathway: pentose and glucuronate interconversion (carbohydrate metabolism) in Hallella bergensis DSM 17361.
